# Photosynthesis > photophosphorylation > photosystem II > repair and reassembly cycle > assembly factor (CYP38)

Organism: Capsicum annuum
Source: MapMan bin assignment (PLAZA 5.0)

Genes assigned to this bin (1):
- CAN.G206.34

Identifier: 1.1.1.4.8
Parent bin: Photosynthesis > photophosphorylation > photosystem II > repair and reassembly cycle
